Organism: Beta vulgaris subsp. vulgaris
Source: MapMan bin assignment (MapMan store resource 534)

Genes assigned to this bin (1):
- bv3_059550_updr

MapMan bin: Protein homeostasis > autophagy > phagophore expansion > ATG8-phosphatidylethanolamine conjugation system > ATG8-maturation peptidase (ATG4)
Identifier: 19.3.3.4.2
Parent bin: Protein homeostasis > autophagy > phagophore expansion > ATG8-phosphatidylethanolamine conjugation system
